A KEGG organism pathway
Organism: Afipia carboxydohydrogena (Prokaryotes > Bacteria > Alphaproteobacteria > Afipia)
The steps and any description are KEGG's general ones. This genome's genes are matched to them by orthology.

## Interactions and regulation (reference wiring, genes placed by orthology)
Orthophosphate is linked to AFIC_002990 [phoR] (relation type not given).
AFIC_002990 [phoR] activates phoB by phosphorylation.
Potassium cation is linked to AFIC_002742 [envZ] (relation type not given).
AFIC_002742 [envZ] activates AFIC_002743 [ompR] by phosphorylation.
AFIC_000347 [glnD] activates AFIC_001533 [glnB].
AFIC_001533 [glnB] activates AFIC_001750 [glnL].
AFIC_001750 [glnL] activates ntrC by phosphorylation.
ntrC induces expression of glnA.
Nitrogen is linked to AFIC_001750 [glnL] and AFIC_001748 [ntrY] (relation type not given).
AFIC_001748 [ntrY] activates AFIC_001747 [ntrX] by phosphorylation.
AFIC_003117 [atoC] induces expression of AFIC_000365 [ACAT]/AFIC_000946 [ACAT]/AFIC_000568 [ACAT].
Succinate/(S)-Malate/L-Aspartate is linked to AFIC_000638 [dctB]/AFIC_001860 [dctB] (relation type not given).
AFIC_000638 [dctB]/AFIC_001860 [dctB] activates AFIC_000639 [dctD]/AFIC_001861 [dctD] by phosphorylation.
AFIC_000639 [dctD]/AFIC_001861 [dctD] induces expression of AFIC_001859 [dctA].
Hydrogen is linked to the complex of AFIC_002647 [hupU] + AFIC_002648 [hupV] (relation type not given).
The complex of AFIC_002647 [hupU] + AFIC_002648 [hupV] activates AFIC_002646 [hupT].
AFIC_002646 [hupT] inhibits AFIC_002661 [hupR] by phosphorylation.
AFIC_002661 [hupR] induces expression of AFIC_002649 [hyaA], AFIC_002650 [hyaB] and cybH.
AFIC_000515 [chvG] activates AFIC_000516 [chvI] by phosphorylation.
The complex of AFIC_002586 [cheA] + AFIC_001595 [aer] group (AFIC_001595 [aer], AFIC_000081 [mcp], AFIC_000420 [mcp], AFIC_000633 [mcp], AFIC_000643 [mcp], AFIC_001675 [mcp], AFIC_001868 [mcp], AFIC_002201 [mcp], AFIC_002295 [mcp], AFIC_002595 [mcp], AFIC_002858 [mcp]) + AFIC_002585 [cheW] activates AFIC_002584 [cheY]/AFIC_002767 [cheY] and AFIC_002583 [cheB] by phosphorylation.
AFIC_002583 [cheB] inhibits AFIC_001595 [aer] group by demethylation.
AFIC_002582 [cheR] activates AFIC_001595 [aer] group by methylation.
AFIC_002109 [divJ] activates AFIC_001424 [pleD] and AFIC_001423 [divK] by phosphorylation.
AFIC_001423 [divK] activates AFIC_002018 [pleC].
AFIC_001423 [divK] indirectly inhibits AFIC_001141 [cckA].
AFIC_001141 [cckA] activates AFIC_002587 [chpT] by phosphorylation.
AFIC_002587 [chpT] inhibits AFIC_000753 [cpdR] by phosphorylation.
AFIC_002587 [chpT] activates AFIC_002581 [ctrA] by phosphorylation.
AFIC_002018 [pleC] activates AFIC_001424 [pleD] by phosphorylation.
AFIC_001424 [pleD] is linked to 3',5'-Cyclic diGMP (relation type not given).
Oxygen is linked to AFIC_002600 [fixL] (relation type not given).
AFIC_002600 [fixL] activates fixJ by phosphorylation.
fixJ induces expression of AFIC_002603 [fixK].
AFIC_000343 [regB] activates AFIC_000342 [regA] by phosphorylation.
AFIC_000342 [regA] induces expression of AFIC_000576 [CYC]/AFIC_002264 [CYC], petA, AFIC_002391 [CYC1], ccoN, ccoO, AFIC_002608 [ccoQ], ccoP and cydB.

## Genes
AFIC_002990: ATP-binding protein [K07636; EC 2.7.13.3]
phoB (AFIC_002984): phosphate regulon transcriptional regulator PhoB [K07657]
phoB (AFIC_003103): phosphate regulon transcriptional regulator PhoB [K07657]
pstS (AFIC_002989): phosphate ABC transporter substrate-binding protein PstS [K02040]
pstS (AFIC_003108): phosphate ABC transporter substrate-binding protein PstS [K02040]
AFIC_002742: ATP-binding protein [K07638; EC 2.7.13.3]
AFIC_002743: response regulator transcription factor [K07659]
AFIC_001004: DegQ family serine endoprotease [K04771; EC 3.4.21.107]
AFIC_002052: Do family serine endopeptidase [K04771; EC 3.4.21.107]
AFIC_001767: efflux RND transporter periplasmic adaptor subunit [K07799]
AFIC_001965: efflux RND transporter periplasmic adaptor subunit [K07799]
AFIC_001766: efflux RND transporter permease subunit [K07788]
AFIC_001964: multidrug efflux RND transporter permease subunit [K07788]
AFIC_001765: efflux RND transporter permease subunit [K07789]
AFIC_000090: copper-binding protein [K07810]
AFIC_000088: efflux RND transporter periplasmic adaptor subunit [K07798]
AFIC_003130: efflux RND transporter periplasmic adaptor subunit [K07798]
AFIC_000089: efflux RND transporter permease subunit [K07787]
AFIC_003131: efflux RND transporter permease subunit [K07787]
AFIC_001112: flagellin [K02406]
AFIC_001988: MotA/TolQ/ExbB proton channel family protein [K02556]
AFIC_000405: tripartite tricarboxylate transporter permease [K07793]
AFIC_001372: tripartite tricarboxylate transporter permease [K07793]
AFIC_002169: tripartite tricarboxylate transporter permease [K07793]
AFIC_002213: tripartite tricarboxylate transporter permease [K07793]
AFIC_002530: tripartite tricarboxylate transporter permease [K07793]
AFIC_000404: tripartite tricarboxylate transporter TctB family protein [K07794]
AFIC_001371: tripartite tricarboxylate transporter TctB family protein [K07794]
AFIC_002170: tripartite tricarboxylate transporter TctB family protein [K07794]
AFIC_002531: tripartite tricarboxylate transporter TctB family protein [K07794]
AFIC_000403: tripartite tricarboxylate transporter substrate-binding protein [K07795]
AFIC_001370: tripartite tricarboxylate transporter substrate-binding protein [K07795]
AFIC_002171: tripartite tricarboxylate transporter substrate binding protein [K07795]
AFIC_002215: tripartite tricarboxylate transporter substrate binding protein [K07795]
AFIC_001519: COX15/CtaA family protein [K02259; EC 1.17.99.9]
dnaA (AFIC_000001): chromosomal replication initiator protein DnaA [K02313]
AFIC_000515: sensor histidine kinase [K14980; EC 2.7.13.3]
AFIC_000516: response regulator transcription factor [K14981]
AFIC_000297: CoA ester lyase [K01644; EC 4.1.3.34]
AFIC_001680: MFS transporter [K08177]
oxlT (AFIC_002033): oxalate/formate MFS antiporter [K08177]
oxlT (AFIC_002368): oxalate/formate MFS antiporter [K08177]
AFIC_000780: nitrate reductase subunit alpha [K00370; EC 1.7.5.1, 1.7.99.-]
narH (AFIC_000781): nitrate reductase subunit beta [K00371; EC 1.7.5.1, 1.7.99.-]
narI (AFIC_000783): respiratory nitrate reductase subunit gamma [K00374; EC 1.7.5.1, 1.7.99.-]
narJ (AFIC_000782): nitrate reductase molybdenum cofactor assembly chaperone [K00373]
AFIC_002277: FAD-binding protein [K00244; EC 1.3.5.1]
AFIC_002282: succinate dehydrogenase/fumarate reductase iron-sulfur subunit [K00245; EC 1.3.5.1]
AFIC_002281: hypothetical protein [K00246]
AFIC_002280: hypothetical protein [K00247]
AFIC_000592: Flp family type IVb pilin [K02651]
AFIC_001167: Flp family type IVb pilin [K02651]
cpaB (AFIC_000593): Flp pilus assembly protein CpaB [K02279]
AFIC_000590: type II and III secretion system protein family protein [K02280]
AFIC_000588: AAA family ATPase [K02282]
AFIC_000587: CpaF family protein [K02283; EC 7.4.2.8]
AFIC_000586: type II secretion system F family protein [K12510]
AFIC_000585: type II secretion system F family protein [K12511]
AFIC_002762: pilus assembly protein TadG-related protein [K27080]
AFIC_000347: [protein-PII] uridylyltransferase [K00990; EC 2.7.7.59]
AFIC_001533: P-II family nitrogen regulator [K04751]
AFIC_001750: nitrogen regulation protein NR(II) [K07708; EC 2.7.13.3]
ntrC (AFIC_001749): nitrogen regulation protein NR(I) [K07712]
glnA (AFIC_001532): type I glutamate--ammonia ligase [K01915; EC 6.3.1.2]
AFIC_001748: PAS domain-containing sensor histidine kinase [K13598; EC 2.7.13.3]
AFIC_001747: sigma-54 dependent transcriptional regulator [K13599]
AFIC_003117: sigma-54 dependent transcriptional regulator [K07714]
AFIC_000365: acetyl-CoA C-acetyltransferase [K00626; EC 2.3.1.9]
AFIC_000946: acetyl-CoA C-acetyltransferase [K00626; EC 2.3.1.9]
AFIC_000638: ATP-binding protein [K10125; EC 2.7.13.3]
AFIC_001860: ATP-binding protein [K10125; EC 2.7.13.3]
AFIC_000639: sigma-54 dependent transcriptional regulator [K10126]
AFIC_001861: sigma-54 dependent transcriptional regulator [K10126]
AFIC_001859: dicarboxylate/amino acid:cation symporter [K11103]
rpoN (AFIC_000075): RNA polymerase factor sigma-54 [K03092]
AFIC_002647: HupU protein [K23548; EC 1.12.99.6]
AFIC_002648: nickel-dependent hydrogenase large subunit [K23549; EC 1.12.99.6]
AFIC_002646: ATP-binding protein [K19661; EC 2.7.13.3]
AFIC_002661: sigma-54 dependent transcriptional regulator [K19641]
AFIC_002649: hydrogenase small subunit [K06282; EC 1.12.99.6]
AFIC_002650: nickel-dependent hydrogenase large subunit [K06281; EC 1.12.99.6]
cybH (AFIC_002651): Ni/Fe-hydrogenase, b-type cytochrome subunit [K03620]
AFIC_002582: protein-glutamate O-methyltransferase [K00575; EC 2.1.1.80]
AFIC_000081: methyl-accepting chemotaxis protein [K03406]
AFIC_000420: methyl-accepting chemotaxis protein [K03406]
AFIC_000633: methyl-accepting chemotaxis protein [K03406]
AFIC_000643: methyl-accepting chemotaxis protein [K03406]
AFIC_001675: methyl-accepting chemotaxis protein [K03406]
AFIC_001868: methyl-accepting chemotaxis protein [K03406]
AFIC_002201: methyl-accepting chemotaxis protein [K03406]
AFIC_002295: MCP four helix bundle domain-containing protein [K03406]
AFIC_002595: PAS domain-containing methyl-accepting chemotaxis protein [K03406]
AFIC_002858: PAS domain-containing protein [K03406]
AFIC_001595: methyl-accepting chemotaxis protein [K03776]
AFIC_002585: chemotaxis protein CheW [K03408]
AFIC_002586: hybrid sensor histidine kinase/response regulator [K03407; EC 2.7.13.3]
AFIC_002584: response regulator [K03413]
AFIC_002767: response regulator [K03413]
AFIC_002583: chemotaxis response regulator protein-glutamate methylesterase [K03412; EC 3.1.1.61, 3.5.1.44]
AFIC_002018: HAMP domain-containing histidine kinase [K07716; EC 2.7.13.3]
AFIC_001424: PleD family two-component system response regulator [K02488; EC 2.7.7.65]
AFIC_002109: PAS domain-containing sensor histidine kinase [K11357; EC 2.7.13.3]
AFIC_001423: response regulator [K11443]
AFIC_001141: PAS domain-containing protein [K13587; EC 2.7.13.3]
AFIC_002587: histidine phosphotransferase family protein [K13588]
AFIC_002581: response regulator transcription factor [K13584]
AFIC_000753: response regulator [K13589]
AFIC_001012: TRAP transporter substrate-binding protein [K11688]
dctP (AFIC_001784): TRAP transporter substrate-binding protein DctP [K11688]
AFIC_002012: TRAP transporter substrate-binding protein [K11688]
AFIC_002013: TRAP transporter substrate-binding protein [K11688]
AFIC_002240: TRAP transporter substrate-binding protein [K11688]
AFIC_001013: TRAP transporter small permease [K11689]
AFIC_001785: TRAP transporter small permease [K11689]
AFIC_002010: TRAP transporter small permease subunit [K11689]
AFIC_002239: TRAP transporter small permease [K11689]
AFIC_001014: TRAP transporter large permease subunit [K11690]
AFIC_001786: TRAP transporter large permease [K11690]
AFIC_002011: TRAP transporter large permease subunit [K11690]
AFIC_002238: TRAP transporter large permease [K11690]
AFIC_002600: PAS domain S-box protein [K14986; EC 2.7.13.3]
fixJ (AFIC_002601): response regulator FixJ [K14987]
AFIC_002603: helix-turn-helix domain-containing protein [K15861]
AFIC_000941: sigma-54 dependent transcriptional regulator [K10943]
AFIC_000343: ActS/PrrB/RegB family redox-sensitive histidine kinase [K15011; EC 2.7.13.3]
AFIC_000342: ActR/PrrA/RegA family redox response regulator transcription factor [K15012]
petA (AFIC_002393): ubiquinol-cytochrome c reductase iron-sulfur subunit [K00411; EC 7.1.1.8]
AFIC_002391: cytochrome c1 [K00413]
AFIC_000576: cytochrome c family protein [K08738]
AFIC_002264: cytochrome c family protein [K08738]
ccoN (AFIC_002606): cytochrome-c oxidase, cbb3-type subunit I [K00404; EC 7.1.1.9]
ccoO (AFIC_002607): cytochrome-c oxidase, cbb3-type subunit II [K00405]
AFIC_002608: cbb3-type cytochrome c oxidase subunit 3 [K00407]
ccoP (AFIC_002609): cytochrome-c oxidase, cbb3-type subunit III [K00406]
cydB (AFIC_002996): cytochrome d ubiquinol oxidase subunit II [K00426; EC 7.1.1.7]
AFIC_001759: TolC family outer membrane protein [K12340]
AFIC_002139: TolC family outer membrane protein [K12340]
AFIC_003157: polysaccharide export protein [K01991]
AFIC_001516: exopolysaccharide transport family protein [K16692; EC 2.7.10.3]
AFIC_000568: acetyl-CoA C-acyltransferase [K00626; EC 2.3.1.9]

This pathway is Two-component system - Afipia carboxydohydrogena.
KEGG pathway pcax02020
Class: Environmental Information Processing > Signal transduction

Two-component signal transduction systems enable bacteria to sense, respond, and adapt to changes in their environment or in their intracellular state. Each two-component system consists of a sensor protein-histidine kinase (HK) and a response regulator (RR). In the prototypical two-component pathway, the sensor HK phosphorylates its own conserved His residue in response to a signal(s) in the environment. Subsequently, the phosphoryl group of HK is transferred onto a specific Asp residue on the RR. The activated RR can then effect changes in cellular physiology, often by regulating gene expression. Two-component pathways thus often enable cells to sense and respond to stimuli by inducing changes in transcription.
